Organism: Candidatus Sulfidibacterium hydrothermale, genome GCF_020149915.1 (Bacteroidota); 2 of 9 orthologous groups of one pathway present.

- UbiA, 4-hydroxybenzoate polyprenyltransferase (COG0382; EC 2.5.1.39): LA303_RS08645 (WP_240524880.1, 309 aa)
  an all-trans-polyprenyl diphosphate + 4-hydroxybenzoate = a 4-hydroxy-3-(all-trans-polyprenyl)benzoate + diphosphate
- UbiG, 2-polyprenyl-6-hydroxyphenol methylase (COG2227; EC 2.1.1.222): LA303_RS12160 (WP_240525651.1, 274 aa)
  a 3-(all-trans-polyprenyl)benzene-1,2-diol + S-adenosyl-L-methionine = a 2-methoxy-6-(all-trans-polyprenyl)phenol + S-adenosyl-L-homocysteine + H(+)
Not found in this genome: UbiC (COG3161), UbiD (COG0043), UbiX (COG0163), UbiH (COG0654), AarF (COG0661), COQ7 (COG2941), COQ4 (COG5031)

Pathway or system: Ubiquinone biosynthesis.
